CD79A: predicted functional interactions
Reactome functional interaction network. Organism: Homo sapiens.

CD79A has a predicted functional interaction (classifier score) with BTLA (0.88), CD27 (0.90), FCRL1 (0.89), FCRL2 (0.97), FCRL3 (0.93), FCRL5 (0.98), FCRLA (0.90), IGHA1 (0.99), IGHA2 (0.97), IGHG1 (0.98), IGHG2 (0.95), IGHG3 (0.98), IGHG4 (0.93), IGHV1-18 (0.98), IGHV1-24 (0.97), IGHV1-3 (0.90), IGHV1-45 (0.89), IGHV1-58 (0.91), IGHV1-69D (0.97), IGHV2-26 (0.92), IGHV3-15 (0.97), IGHV3-20 (0.94), IGHV3-21 (0.97), IGHV3-43 (0.93), IGHV3-49 (0.97), IGHV3-64 (0.92), IGHV3-66 (0.97), IGHV3-72 (0.93), IGHV3-73 (0.93), IGHV3-74 (0.96), IGHV4-28 (0.97), IGHV4-31 (0.97), IGHV4-4 (0.91), IGHV4-61 (0.94), IGHV5-51 (0.98), IGHV6-1 (0.92), IGKV1-27 (0.97), IGKV1-6 (0.98), IGKV1-8 (0.96), IGKV1-9 (0.97), IGKV1D-17 (0.89), IGKV1D-33 (0.90), IGKV1D-39 (0.94), IGKV1D-43 (0.88), IGKV1D-8 (0.95), IGKV2-24 (0.93), IGKV2-28 (0.92), IGKV2D-29 (0.92), IGKV3D-11 (0.96), IGKV3D-15 (0.95), IGKV6-21 (0.92), IGLV1-36 (0.93), IGLV2-18 (0.92), IGLV3-10 (0.96), IGLV3-12 (0.90), IGLV3-16 (0.91), IGLV3-9 (0.96), IGLV4-69 (0.95), IGLV5-45 (0.93), IGLV7-46 (0.92), IGLV8-61 (0.90), IGLV9-49 (0.92), JCHAIN (0.95), LAX1 (0.88), LY9 (0.92), MS4A1 (0.93), SLAMF6 (0.92), TNFRSF13B (0.96), TNFRSF17 (0.93), TRBV28 (0.89).